Pathway: Peptidoglycan biosynthesis - Aliivibrio salmonicida
KEGG pathway vsa00550
Organism: Aliivibrio salmonicida (Prokaryotes > Bacteria > other Gammaproteobacteria > Aliivibrio)
Derived from the reference map by orthology, which does not show that the pathway is active here.
Class: Metabolism > Glycan biosynthesis and metabolism

Reactions
- UDP-N-acetyl-alpha-D-glucosamine => UDP-N-acetyl-3-(1-carboxyvinyl)-D-glucosamine. Phosphoenolpyruvate + UDP-N-acetyl-alpha-D-glucosamine <=> UDP-N-acetyl-3-(1-carboxyvinyl)-D-glucosamine + Orthophosphate (R00660, EC 2.5.1.7). Catalysed by UDP-N-acetylglucosamine 1-carboxyvinyltransferase: murA (VSAL_I0511).
- UDP-N-acetyl-3-(1-carboxyvinyl)-D-glucosamine => UDP-N-acetylmuramate. UDP-N-acetylmuramate + NAD+ <=> UDP-N-acetyl-3-(1-carboxyvinyl)-D-glucosamine + NADH + H+ (R03191, EC 1.3.1.98). Catalysed by UDP-N-acetylmuramate dehydrogenase: murB (VSAL_I2877).
- UDP-N-acetylmuramate => UDP-N-acetylmuramoyl-L-alanine. ATP + UDP-N-acetylmuramate + L-Alanine <=> ADP + Orthophosphate + UDP-N-acetylmuramoyl-L-alanine (R03193, EC 6.3.2.8). Catalysed by UDP-N-acetylmuramate--alanine ligase: murC (VSAL_I2643).
- UDP-N-acetylmuramoyl-L-alanine => UDP-N-acetylmuramoyl-L-alanyl-D-glutamate. ATP + UDP-N-acetylmuramoyl-L-alanine + D-Glutamate <=> ADP + Orthophosphate + UDP-N-acetylmuramoyl-L-alanyl-D-glutamate (R02783, EC 6.3.2.9). Catalysed by UDP-N-acetylmuramoylalanine--D-glutamate ligase: murD (VSAL_I2646).
- UDP-N-acetylmuramoyl-L-alanyl-gamma-D-glutamyl-L-lysine + D-Alanyl-D-alanine => UDPMurNAc(oyl-L-Ala-D-gamma-Glu-L-Lys-D-Ala-D-Ala). ATP + UDP-N-acetylmuramoyl-L-alanyl-gamma-D-glutamyl-L-lysine + D-Alanyl-D-alanine <=> ADP + Orthophosphate + UDPMurNAc(oyl-L-Ala-D-gamma-Glu-L-Lys-D-Ala-D-Ala) (R04573, EC 6.3.2.10). Catalysed by UDP-N-acetylmuramoyl-tripeptide--D-alanyl-D-alanine ligase: murF (VSAL_I2648).
- UDPMurNAc(oyl-L-Ala-D-gamma-Glu-L-Lys-D-Ala-D-Ala) + di-trans,poly-cis-Undecaprenyl phosphate => MurAc(oyl-L-Ala-D-gamma-Glu-L-Lys-D-Ala-D-Ala)-diphospho-undecaprenol. UDPMurNAc(oyl-L-Ala-D-gamma-Glu-L-Lys-D-Ala-D-Ala) + di-trans,poly-cis-Undecaprenyl phosphate <=> UMP + MurAc(oyl-L-Ala-D-gamma-Glu-L-Lys-D-Ala-D-Ala)-diphospho-undecaprenol (R05629, EC 2.7.8.13). Catalysed by phospho-N-acetylmuramoyl-pentapeptide-transferase: mraY (VSAL_I2647).
- MurAc(oyl-L-Ala-D-gamma-Glu-L-Lys-D-Ala-D-Ala)-diphospho-undecaprenol => Undecaprenyl-diphospho-N-acetylmuramoyl-(N-acetylglucosamine)-L-alanyl-gamma-D-glutamyl-L-lysyl-D-alanyl-D-alanine. MurAc(oyl-L-Ala-D-gamma-Glu-L-Lys-D-Ala-D-Ala)-diphospho-undecaprenol + UDP-N-acetyl-alpha-D-glucosamine <=> Undecaprenyl-diphospho-N-acetylmuramoyl-(N-acetylglucosamine)-L-alanyl-gamma-D-glutamyl-L-lysyl-D-alanyl-D-alanine + UDP (R05662, EC 2.4.1.227). Catalysed by UDP-N-acetylglucosamine--N-acetylmuramyl-(pentapeptide) pyrophosphoryl-undecaprenol N-acetylglucosamine transferase: murG (VSAL_I2644).
- UDP-N-acetylmuramoyl-L-alanyl-D-glutamate => UDP-N-acetylmuramoyl-L-alanyl-gamma-D-glutamyl-meso-2,6-diaminopimelate. ATP + UDP-N-acetylmuramoyl-L-alanyl-D-glutamate + meso-2,6-Diaminoheptanedioate <=> ADP + Orthophosphate + UDP-N-acetylmuramoyl-L-alanyl-gamma-D-glutamyl-meso-2,6-diaminopimelate (R02788, EC 6.3.2.13). Catalysed by UDP-N-acetylmuramoyl-L-alanyl-D-glutamate--2,6-diaminopimelate ligase: murE (VSAL_I2649).
- UDP-N-acetylmuramoyl-L-alanyl-gamma-D-glutamyl-meso-2,6-diaminopimelate + D-Alanyl-D-alanine => UDP-N-acetylmuramoyl-L-alanyl-D-glutamyl-6-carboxy-L-lysyl-D-alanyl-D-alanine. ATP + UDP-N-acetylmuramoyl-L-alanyl-gamma-D-glutamyl-meso-2,6-diaminopimelate + D-Alanyl-D-alanine <=> ADP + Orthophosphate + UDP-N-acetylmuramoyl-L-alanyl-D-glutamyl-6-carboxy-L-lysyl-D-alanyl-D-alanine (R04617, EC 6.3.2.10). Catalysed by UDP-N-acetylmuramoyl-tripeptide--D-alanyl-D-alanine ligase: murF.
- UDP-N-acetylmuramoyl-L-alanyl-D-glutamyl-6-carboxy-L-lysyl-D-alanyl-D-alanine + di-trans,poly-cis-Undecaprenyl phosphate => Undecaprenyl-diphospho-N-acetylmuramoyl-L-alanyl-D-glutamyl-meso-2,6-diaminopimeloyl-D-alanyl-D-alanine. UDP-N-acetylmuramoyl-L-alanyl-D-glutamyl-6-carboxy-L-lysyl-D-alanyl-D-alanine + di-trans,poly-cis-Undecaprenyl phosphate <=> UMP + Undecaprenyl-diphospho-N-acetylmuramoyl-L-alanyl-D-glutamyl-meso-2,6-diaminopimeloyl-D-alanyl-D-alanine (R05630, EC 2.7.8.13). Catalysed by phospho-N-acetylmuramoyl-pentapeptide-transferase: mraY.
- Undecaprenyl-diphospho-N-acetylmuramoyl-L-alanyl-D-glutamyl-meso-2,6-diaminopimeloyl-D-alanyl-D-alanine => Undecaprenyl-diphospho-N-acetylmuramoyl-(N-acetylglucosamine)-L-alanyl-D-glutamyl-meso-2,6-diaminopimeloyl-D-alanyl-D-alanine. Undecaprenyl-diphospho-N-acetylmuramoyl-L-alanyl-D-glutamyl-meso-2,6-diaminopimeloyl-D-alanyl-D-alanine + UDP-N-acetyl-alpha-D-glucosamine <=> Undecaprenyl-diphospho-N-acetylmuramoyl-(N-acetylglucosamine)-L-alanyl-D-glutamyl-meso-2,6-diaminopimeloyl-D-alanyl-D-alanine + UDP (R05032, EC 2.4.1.227). Catalysed by UDP-N-acetylglucosamine--N-acetylmuramyl-(pentapeptide) pyrophosphoryl-undecaprenol N-acetylglucosamine transferase: murG.
- UDP-N-acetyl-3-(1-carboxyvinyl)-D-glucosamine => UDP-N-acetylmuramate. UDP-N-acetylmuramate + NADP+ <=> UDP-N-acetyl-3-(1-carboxyvinyl)-D-glucosamine + NADPH + H+ (R03192, EC 1.3.1.98). Catalysed by UDP-N-acetylmuramate dehydrogenase: murB.
- D-Alanine <=> D-Alanyl-D-alanine. ATP + 2 D-Alanine <=> ADP + Orthophosphate + D-Alanyl-D-alanine (R01150, EC 6.3.2.4). Catalysed by D-alanine-D-alanine ligase: VSAL_II0639.
- trans,trans-Farnesyl diphosphate => di-trans,poly-cis-Undecaprenyl diphosphate. trans,trans-Farnesyl diphosphate + 8 Isopentenyl diphosphate <=> di-trans,poly-cis-Undecaprenyl diphosphate + 8 Diphosphate (R06447, EC 2.5.1.31). Catalysed by undecaprenyl diphosphate synthase: uppS (VSAL_I2423).
- di-trans,poly-cis-Undecaprenyl diphosphate => di-trans,poly-cis-Undecaprenyl phosphate. di-trans,poly-cis-Undecaprenyl diphosphate + H2O <=> di-trans,poly-cis-Undecaprenyl phosphate + Orthophosphate (R05627, EC 3.6.1.27). Catalysed by undecaprenyl-diphosphatase: VSAL_I2690.

Other genes on the map
- ftsI (VSAL_I2650): peptidoglycan synthetase FtsI precursor (peptidoglycan glycosyltransferase 3) (penicillin-binding protein 3) [K03587; EC 3.4.16.4]
- ftsW (VSAL_I2645): peptidoglycan glycosyltransferase [K03588; EC 2.4.99.28]
- mrcB (VSAL_I2602): penicillin-binding protein transpeptidase [K05365; EC 2.4.99.28, 3.4.16.4]
- mrcA (VSAL_I2715): penicillin-binding protein 1A [K05366; EC 2.4.99.28, 3.4.16.4]
- mrdA (VSAL_I0985): penicillin-binding protein 2 [K05515; EC 3.4.16.4]
- mrdB (VSAL_I0984): peptidoglycan glycosyltransferase [K05837; EC 2.4.99.28]
- mrdB (VSAL_II0567): peptidoglycan glycosyltransferase [K05837; EC 2.4.99.28]
- dacA (VSAL_I0982): penicillin-binding protein 5 precursor (D-alanyl-D-alanin carboxypeptidase fraction A) [K07258; EC 3.4.16.4]
- dacB (VSAL_I0587): penicillin-binding protein 4 precursor [K07259; EC 3.4.16.4, 3.4.21.-]
